A KEGG organism pathway
Organism: Ovis canadensis (bighorn sheep) (Eukaryotes > Animals > Mammals > Artiodactyla)
The steps and any description are KEGG's general ones. This genome's genes are matched to them by orthology.
Only part of this genome's gene assignments is listed here.

Interactions and regulation (reference wiring, genes placed by orthology):
* Key: -> activation, -| inhibition, => induced expression, =| repressed expression, --- binding, -+- dissociation, ..> indirect effect, -/- lost interaction, ... state change.
* FAT4 -> NF2/138439217 [NF2] (indirect effect)
* WTIP/LIMD1/AJUBA -| SAV1; LATS1/LATS2
* LATS1/LATS2 -| WWTR1 (phosphorylation)
* FAT4 -> NF2/138439217 [NF2] (indirect effect)

Genes:
* LATS1 (138444941): serine/threonine-protein kinase LATS1/2 [K08791; EC 2.7.11.1]
* LATS2 (138446614): serine/threonine-protein kinase LATS1/2 [K08791; EC 2.7.11.1]
* RASSF1 (138424680): Ras association domain-containing protein 1 [K09850]
* RASSF2 (138417547): Ras association domain-containing protein 2/4 [K09851]
* RASSF4 (138430255): Ras association domain-containing protein 2/4 [K09851]
* FAT4 (138422483): protocadherin Fat 4 [K16669]
* WTIP (138418109): LIM domain-containing protein [K16682]
* LIMD1 (138424271): LIM domain-containing protein [K16682]
* AJUBA (138443409): LIM domain-containing protein [K16682]
* NF2 (138422388): merlin [K16684]
* 138439217: merlin [K16684]
* SAV1 (138444396): scaffold protein salvador [K16686]
* WWTR1 (138425214): WW domain-containing transcription regulator protein 1 [K16820]

This pathway is Hippo signaling pathway - multiple species - Ovis canadensis (bighorn sheep).
KEGG pathway ocan04392
Class: Environmental Information Processing > Signal transduction

Hippo signaling pathways control diverse aspects of cell proliferation, survival, and morphogenesis in eukaryotes. The core organization of these networks is conserved over a billion years of evolution, with related forms described in animals and fungi. In Drosophila and mammals, Hippo/MST co-operate with Mats/Mob1 and Salvador/WW45 to activate Warts/LATS, which negatively regulates Yorkie/YAP. Yorkie/YAP interact with Scalloped/TEAD to promote gene transcriptions and control organ size through the balance between cell proliferation and apoptosis. In C. elegans, WTS-1 YAP-1 EGL-44 axis is conserved and regulates thermotolerance and healthy lifespan. In S. cerevisiae, the LATS-related Dbf2 or Dbf20 kinase in complex with Mob1 controls mitotic exit and cytokinesis, and the Hippo/MST family of kinases, STE-20, modulates Tec1, the putative yeast TEAD ortholog.
